Regulon: LOC105172269 targets
Species: Sesamum indicum
Database: PlantRegMap
Method: promoter scan with the factor's binding motif, no further support

Genes with the motif in their promoter (798):
LOC105155247, LOC105155263, LOC105155371, LOC105155584, LOC105155604, LOC105155609, LOC105155610, LOC105155611, LOC105155660, LOC105155663, LOC105155697, LOC105155712, LOC105155762, LOC105155967, LOC105155976, LOC105155978, LOC105156140, LOC105156153, LOC105156259, LOC105156273, LOC105156292, LOC105156295, LOC105156316, LOC105156327, LOC105156328,
LOC105156342, LOC105156343, LOC105156364, LOC105156382, LOC105156473, LOC105156488, LOC105156499, LOC105156574, LOC105156607, LOC105156628, LOC105156633, LOC105156691, LOC105156720, LOC105156729, LOC105156738, LOC105156796, LOC105156800, LOC105156835, LOC105156837, LOC105156852, LOC105156909, LOC105156921, LOC105156998, LOC105157032, LOC105157071,
LOC105157099, LOC105157101, LOC105157123, LOC105157156, LOC105157158, LOC105157205, LOC105157255, LOC105157317, LOC105157379, LOC105157412, LOC105157415, LOC105157440, LOC105157592, LOC105157602, LOC105157627, LOC105157628, LOC105157629, LOC105157668, LOC105157697, LOC105157698, LOC105157719, LOC105157737, LOC105157751, LOC105157814, LOC105157884,
LOC105157919, LOC105157986, LOC105158028, LOC105158041, LOC105158046, LOC105158047, LOC105158074, LOC105158082, LOC105158087, LOC105158092, LOC105158196, LOC105158209, LOC105158281, LOC105158293, LOC105158296, LOC105158302, LOC105158318, LOC105158358, LOC105158382, LOC105158411, LOC105158412, LOC105158450, LOC105158458, LOC105158477, LOC105158506,
LOC105158536, LOC105158546, LOC105158547, LOC105158559, LOC105158581, LOC105158692, LOC105158709, LOC105158748, LOC105158749, LOC105158803, LOC105158815, LOC105158825, LOC105158875, LOC105158877, LOC105158880, LOC105159012, LOC105159040, LOC105159070, LOC105159090, LOC105159199, LOC105159241, LOC105159242, LOC105159273, LOC105159296, LOC105159308,
LOC105159311, LOC105159356, LOC105159371, LOC105159429, LOC105159439, LOC105159494, LOC105159546, LOC105159551, LOC105159552, LOC105159579, LOC105159593, LOC105159621, LOC105159630, LOC105159647, LOC105159660, LOC105159684, LOC105159868, LOC105159893, LOC105160050, LOC105160082, LOC105160176, LOC105160265, LOC105160290, LOC105160292, LOC105160297,
LOC105160309, LOC105160314, LOC105160346, LOC105160355, LOC105160357, LOC105160376, LOC105160385, LOC105160403, LOC105160404, LOC105160424, LOC105160430, LOC105160434, LOC105160448, LOC105160459, LOC105160512, LOC105160539, LOC105160562, LOC105160592, LOC105160621, LOC105160640, LOC105160663, LOC105160725, LOC105160771, LOC105160774, LOC105160787,
LOC105160795, LOC105160815, LOC105160839, LOC105160885, LOC105160891, LOC105160941, LOC105160958, LOC105161061, LOC105161065, LOC105161084, LOC105161088, LOC105161093, LOC105161110, LOC105161129, LOC105161144, LOC105161288, LOC105161334, LOC105161364, LOC105161378, LOC105161381, LOC105161407, LOC105161433, LOC105161444, LOC105161449, LOC105161480,
LOC105161486, LOC105161497, LOC105161517, LOC105161523, LOC105161667, LOC105161673, LOC105161703, LOC105161726, LOC105161771, LOC105161860, LOC105161868, LOC105161883, LOC105161889, LOC105161928, LOC105161950, LOC105161958, LOC105162008, LOC105162026, LOC105162039, LOC105162049, LOC105162050, LOC105162053, LOC105162085, LOC105162090, LOC105162095,
LOC105162153, LOC105162200, LOC105162224, LOC105162226, LOC105162336, LOC105162344, LOC105162431, LOC105162436, LOC105162458, LOC105162591, LOC105162607, LOC105162615, LOC105162673, LOC105162757, LOC105162761, LOC105162763, LOC105162794, LOC105162806, LOC105162833, LOC105162836, LOC105162907, LOC105162949, LOC105162974, LOC105162983, LOC105163035,
LOC105163061, LOC105163062, LOC105163140, LOC105163236, LOC105163240, LOC105163323, LOC105163360, LOC105163364, LOC105163376, LOC105163445, LOC105163506, LOC105163519, LOC105163527, LOC105163552, LOC105163598, LOC105163612, LOC105163623, LOC105163649, LOC105163663, LOC105163697, LOC105163823, LOC105163895, LOC105163931, LOC105163956, LOC105164064,
LOC105164094, LOC105164139, LOC105164148, LOC105164163, LOC105164165, LOC105164167, LOC105164247, LOC105164249, LOC105164370, LOC105164451, LOC105164453, LOC105164476, LOC105164502, LOC105164512, LOC105164531, LOC105164536, LOC105164594, LOC105164617, LOC105164666, LOC105164708, LOC105164712, LOC105164759, LOC105164766, LOC105164793, LOC105164818,
LOC105164942, LOC105164956, LOC105164999, LOC105165036, LOC105165049, LOC105165115, LOC105165171, LOC105165191, LOC105165226, LOC105165228, LOC105165245, LOC105165265, LOC105165308, LOC105165314, LOC105165340, LOC105165348, LOC105165368, LOC105165370, LOC105165371, LOC105165380, LOC105165383, LOC105165404, LOC105165416, LOC105165423, LOC105165487,
LOC105165513, LOC105165528, LOC105165554, LOC105165646, LOC105165723, LOC105165724, LOC105165780, LOC105165804, LOC105165831, LOC105165918, LOC105165942, LOC105165976, LOC105166041, LOC105166079, LOC105166101, LOC105166113, LOC105166179, LOC105166304, LOC105166323, LOC105166329, LOC105166359, LOC105166360, LOC105166395, LOC105166396, LOC105166430,
LOC105166438, LOC105166481, LOC105166485, LOC105166494, LOC105166538, LOC105166582, LOC105166602, LOC105166603, LOC105166653, LOC105166729, LOC105166734, LOC105166758, LOC105166812, LOC105166962, LOC105166979, LOC105166992, LOC105166993, LOC105167003, LOC105167008, LOC105167029, LOC105167077, LOC105167147, LOC105167165, LOC105167225, LOC105167234,
LOC105167359, LOC105167360, LOC105167379, LOC105167384, LOC105167415, LOC105167416, LOC105167456, LOC105167477, LOC105167491, LOC105167562, LOC105167594, LOC105167652, LOC105167667, LOC105167711, LOC105167713, LOC105167785, LOC105167811, LOC105167816, LOC105167831, LOC105167849, LOC105167857, LOC105167876, LOC105167886, LOC105168010, LOC105168022,
LOC105168054, LOC105168099, LOC105168160, LOC105168267, LOC105168301, LOC105168316, LOC105168340, LOC105168478, LOC105168587, LOC105168614, LOC105168629, LOC105168662, LOC105168671, LOC105168728, LOC105168776, LOC105168787, LOC105168821, LOC105168860, LOC105168870, LOC105168873, LOC105168898, LOC105168975, LOC105168997, LOC105169000, LOC105169002,
LOC105169049, LOC105169064, LOC105169067, LOC105169070, LOC105169083, LOC105169120, LOC105169122, LOC105169128, LOC105169135, LOC105169154, LOC105169161, LOC105169234, LOC105169249, LOC105169267, LOC105169308, LOC105169314, LOC105169338, LOC105169423, LOC105169456, LOC105169596, LOC105169598, LOC105169627, LOC105169633, LOC105169649, LOC105169700,
LOC105169702, LOC105169721, LOC105169753, LOC105169777, LOC105169814, LOC105169815, LOC105169826, LOC105169885, LOC105169895, LOC105169896, LOC105169902, LOC105169921, LOC105170015, LOC105170043, LOC105170073, LOC105170105, LOC105170106, LOC105170179, LOC105170205, LOC105170256, LOC105170264, LOC105170296, LOC105170316, LOC105170413, LOC105170420,
LOC105170449, LOC105170468, LOC105170477, LOC105170534, LOC105170552, LOC105170584, LOC105170594, LOC105170595, LOC105170665, LOC105170668, LOC105170684, LOC105170689, LOC105170693, LOC105170758, LOC105170794, LOC105170801, LOC105170829, LOC105170834, LOC105170862, LOC105170897, LOC105170918, LOC105170961, LOC105170973, LOC105170994, LOC105170995,
LOC105171066, LOC105171070, LOC105171072, LOC105171092, LOC105171100, LOC105171171, LOC105171188, LOC105171199, LOC105171219, LOC105171242, LOC105171257, LOC105171261, LOC105171298, LOC105171399, LOC105171439, LOC105171454, LOC105171501, LOC105171506, LOC105171518, LOC105171546, LOC105171630, LOC105171638, LOC105171669, LOC105171786, LOC105171850,
LOC105171946, LOC105171968, LOC105172071, LOC105172144, LOC105172154, LOC105172193, LOC105172239, LOC105172330, LOC105172424, LOC105172425, LOC105172440, LOC105172448, LOC105172458, LOC105172481, LOC105172555, LOC105172560, LOC105172575, LOC105172604, LOC105172628, LOC105172642, LOC105172647, LOC105172687, LOC105172765, LOC105172771, LOC105172785,
LOC105172926, LOC105172929, LOC105172954, LOC105172955, LOC105172974, LOC105172999, LOC105173034, LOC105173039, LOC105173052, LOC105173054, LOC105173074, LOC105173121, LOC105173122, LOC105173123, LOC105173161, LOC105173222, LOC105173239, LOC105173265, LOC105173303, LOC105173331, LOC105173389, LOC105173488, LOC105173490, LOC105173528, LOC105173548,
LOC105173620, LOC105173622, LOC105173688, LOC105173717, LOC105173734, LOC105173767, LOC105173786, LOC105173892, LOC105173989, LOC105174024, LOC105174053, LOC105174075, LOC105174082, LOC105174106, LOC105174139, LOC105174142, LOC105174150, LOC105174209, LOC105174215, LOC105174227, LOC105174263, LOC105174286, LOC105174309, LOC105174364, LOC105174385,
LOC105174448, LOC105174454, LOC105174456, LOC105174586, LOC105174639, LOC105174654, LOC105174655, LOC105174670, LOC105174681, LOC105174728, LOC105174747, LOC105174756, LOC105174765, LOC105174769, LOC105174795, LOC105174812, LOC105174815, LOC105174823, LOC105174839, LOC105174847, LOC105174851, LOC105174873, LOC105174876, LOC105174881, LOC105174882,
LOC105174942, LOC105174966, LOC105174977, LOC105174978, LOC105175011, LOC105175013, LOC105175014, LOC105175032, LOC105175059, LOC105175152, LOC105175329, LOC105175363, LOC105175381, LOC105175434, LOC105175447, LOC105175473, LOC105175535, LOC105175562, LOC105175577, LOC105175581, LOC105175582, LOC105175637, LOC105175640, LOC105175707, LOC105175716,
LOC105175725, LOC105175726, LOC105175734, LOC105175845, LOC105175848, LOC105175859, LOC105175912, LOC105175931, LOC105175986, LOC105176012, LOC105176069, LOC105176101, LOC105176104, LOC105176109, LOC105176189, LOC105176230, LOC105176246, LOC105176307, LOC105176322, LOC105176328, LOC105176389, LOC105176414, LOC105176443, LOC105176477, LOC105176493,
LOC105176519, LOC105176528, LOC105176534, LOC105176552, LOC105176599, LOC105176620, LOC105176692, LOC105176718, LOC105176799, LOC105176842, LOC105176969, LOC105177040, LOC105177054, LOC105177092, LOC105177133, LOC105177139, LOC105177172, LOC105177325, LOC105177330, LOC105177337, LOC105177368, LOC105177373, LOC105177381, LOC105177447, LOC105177456,
LOC105177481, LOC105177505, LOC105177590, LOC105177604, LOC105177688, LOC105177689, LOC105177690, LOC105177692, LOC105177784, LOC105177794, LOC105177800, LOC105177841, LOC105177878, LOC105177907, LOC105177942, LOC105177952, LOC105177966, LOC105178031, LOC105178047, LOC105178088, LOC105178109, LOC105178148, LOC105178182, LOC105178184, LOC105178197,
LOC105178277, LOC105178289, LOC105178312, LOC105178336, LOC105178339, LOC105178352, LOC105178414, LOC105178432, LOC105178446, LOC105178466, LOC105178522, LOC105178525, LOC105178542, LOC105178550, LOC105178615, LOC105178652, LOC105178703, LOC105178764, LOC105178765, LOC105178793, LOC105178802, LOC105178809, LOC105178857, LOC105178861, LOC105178881,
LOC105178896, LOC105178933, LOC105178959, LOC105179000, LOC105179011, LOC105179056, LOC105179078, LOC105179082, LOC105179098, LOC105179114, LOC105179145, LOC105179214, LOC105179307, LOC105179312, LOC105179356, LOC105179412, LOC105179413, LOC105179415, LOC105179434, LOC105179438, LOC105179454, LOC105179474, LOC105179477, LOC105179508, LOC105179561,
LOC105179568, LOC105179569, LOC105179609, LOC105179637, LOC105179678, LOC105179696, LOC105179738, LOC105179775, LOC105179805, LOC105179849, LOC105179934, LOC105179945, LOC105179980, LOC105180082, LOC105180097, LOC105180198, LOC105180248, TRNAA-UGC, TRNAG-GCC, TRNAN-GUU, TRNAP-AGG, TRNAP-CGG, TRNAV-CAC
